Dimethylallyl diphosphate biosynthesis in Dactylococcopsis salina PCC 8305

Class: Isoprenoid biosynthesis. Proteins placed by automatic annotation (unreviewed entries).

Sub-pathway: dimethylallyl diphosphate from (2E)-4-hydroxy-3-methylbutenyl diphosphate
Step 1 of 1: 4-hydroxy-3-methylbut-2-enyl diphosphate reductase (EC 1.17.7.4). Genes: ispH (Dacsa_1859, K9YUD4)
  isopentenyl diphosphate + 2 oxidized [2Fe-2S]-[ferredoxin] + H2O = (2E)-4-hydroxy-3-methylbut-2-enyl diphosphate + 2 reduced [2Fe-2S]-[ferredoxin] + 2 H(+) [RHEA:24488]
  dimethylallyl diphosphate + 2 oxidized [2Fe-2S]-[ferredoxin] + H2O = (2E)-4-hydroxy-3-methylbut-2-enyl diphosphate + 2 reduced [2Fe-2S]-[ferredoxin] + 2 H(+) [RHEA:24825]
